Organism: Microbacterium caowuchunii. Proteins placed by automatic annotation (unreviewed entries).

Sub-pathway: D-fructose 6-phosphate from N-acetylneuraminate
Step 5 of 5: glucosamine-6-phosphate deaminase (EC 3.5.99.6). Genes: nagB (F6B40_11785, A0A5N0TD40)
  alpha-D-glucosamine 6-phosphate + H2O = beta-D-fructose 6-phosphate + NH4(+) [RHEA:12172]

Pathway: N-acetylneuraminate degradation (amino-sugar metabolism) in Microbacterium caowuchunii.
